Organism: Photobacterium damselae subsp. damselae CIP 102761. Proteins placed by automatic annotation (unreviewed entries).

Sub-pathway: D-glyceraldehyde 3-phosphate and acetaldehyde from 2-deoxy-alpha-D-ribose 1-phosphate
Step 2 of 2: deoxyribose-phosphate aldolase (EC 4.1.2.4). Genes: deoC (VDA_002812, D0YZU9)
  2-deoxy-D-ribose 5-phosphate = D-glyceraldehyde 3-phosphate + acetaldehyde [RHEA:12821]

Pathway: 2-deoxy-D-ribose 1-phosphate degradation (carbohydrate degradation) in Photobacterium damselae subsp. damselae CIP 102761.
